L-proline biosynthesis in Caulobacter henricii

Class: Amino-acid biosynthesis. Proteins placed by automatic annotation (unreviewed entries).

Sub-pathway: L-glutamate 5-semialdehyde from L-glutamate
Step 1 of 2: glutamate 5-kinase (EC 2.7.2.11). Genes: proB (AQ619_15740, A0A0N7JHY5)
  L-glutamate + ATP = L-glutamyl 5-phosphate + ADP [RHEA:14877]
Step 2 of 2: glutamate-5-semialdehyde dehydrogenase (EC 1.2.1.41). Genes: proA (AQ619_16055, A0A0P0P2G9)
  L-glutamate 5-semialdehyde + phosphate + NADP(+) = L-glutamyl 5-phosphate + NADPH + H(+) [RHEA:19541]

Sub-pathway: L-proline from L-glutamate 5-semialdehyde
Step 1 of 1: pyrroline-5-carboxylate reductase (EC 1.5.1.2). Genes: proC (AQ619_01850, A0A0P0NX83)
  L-proline + NAD(+) = (S)-1-pyrroline-5-carboxylate + NADH + 2 H(+) [RHEA:14105]
  L-proline + NADP(+) = (S)-1-pyrroline-5-carboxylate + NADPH + 2 H(+) [RHEA:14109]
